UBE4B
Organism: Homo sapiens
Evidence: text mining, prediction, high-throughput screens or automatic expansion of pathway diagrams; not curated as such by hand
Identifier: O95155
Protein name: Ubiquitin conjugation factor E4 B

Text-mined or predicted regulation:
CDK2 (Cyclin-dependent kinase 2) acts on UBE4B [NetworKIN; PMID 17570479]
PRKCB (Protein kinase C beta type) acts on UBE4B [NetworKIN; PMID 17570479]
CEBPA (CCAAT/enhancer-binding protein alpha) regulates transcription of UBE4B [PAZAR, DoRothEA confidence D; PMID 20219941]
E2F4 (Transcription factor E2F4) regulates transcription of UBE4B [PAZAR, DoRothEA confidence D; PMID 21247883]
ETS1 (Protein C-ets-1) regulates transcription of UBE4B [PAZAR, DoRothEA confidence D; PMID 20019798]
GATA2 (Endothelial transcription factor GATA-2) regulates transcription of UBE4B [PAZAR, DoRothEA confidence D; PMID 21808000]
HNF4A (Hepatocyte nuclear factor 4-alpha) regulates transcription of UBE4B [PAZAR, DoRothEA confidence D; PMID 21646355]
TP53 (Cellular tumor antigen p53) regulates transcription of UBE4B [PAZAR, DoRothEA confidence D; PMID 21394211]
Transcription factors without a cited paper, each regulates transcription of UBE4B: ARID2, BMAL1, MBD1, SREBF1, TP73 [ReMap, DoRothEA confidence D]; FOS, FOXA1, FOXP1, GATA3, STAT1, TFAP2C [PAZAR, DoRothEA confidence D]
Phosphorylation at Ser31 by CDK2 [KEA; PMID 17570479]
Phosphorylation at Ser101 by PRKCB [KEA; PMID 17570479]